Amino acid metabolism > biosynthesis > shikimate family > tryptophan > phosphoribosyanthranilate isomerase
Citrus clementina, MapMan bin assignment (PLAZA 5.0)

Identifier: 4.1.5.3.3
Parent bin: Amino acid metabolism > biosynthesis > shikimate family > tryptophan

Genes assigned to this bin (1):
- LOC18045108 (N-(5'-phosphoribosyl)anthranilate isomerase 1, chloroplastic)
